Target: Slc30a1
Organism: Mus musculus (translated from human by orthology)
Identifier: Q60738
Protein name: Proton-coupled zinc antiporter SLC30A1

Regulation collected from pathway and interaction resources:
1. Mtf1 (Metal regulatory transcription factor 1) induces transcription of Slc30a1 [ExTRI, NTNU.Curated; PMID 10952993, 12716893]